ADP-L-glycero-beta-D-manno-heptose biosynthesis in Vibrio sinaloensis DSM 21326

Class: Nucleotide-sugar biosynthesis. Proteins placed by automatic annotation (unreviewed entries).

Sub-pathway: ADP-L-glycero-beta-D-manno-heptose from D-glycero-beta-D-manno-heptose 7-phosphate
Step 1 of 4: D-glycero-beta-D-manno-heptose-7-phosphate kinase (EC 2.7.1.167); D-glycero-beta-D-manno-heptose 1-phosphate adenylyltransferase (EC 2.7.7.70). Genes: hldE (VISI1226_20061, E8MBR6)
  D-glycero-beta-D-manno-heptose 7-phosphate + ATP = D-glycero-beta-D-manno-heptose 1,7-bisphosphate + ADP + H(+) [RHEA:27473]
  D-glycero-beta-D-manno-heptose 1-phosphate + ATP + H(+) = ADP-D-glycero-beta-D-manno-heptose + diphosphate [RHEA:27465]
Step 4 of 4: ADP-glyceromanno-heptose 6-epimerase (EC 5.1.3.20). Genes: rfaD (VISI1226_16803, E8M567)
  ADP-D-glycero-beta-D-manno-heptose = ADP-L-glycero-beta-D-manno-heptose [RHEA:17577]
